One subsystem of Psteckii (Penicillium-GEMs), a genome-scale metabolic model of Penicillium steckii: 3 reactions and 2 genes.
The model file names no subsystems; reactions are grouped by the subsystem or pathway that their identifiers have in BiGG, VMH, KEGG or MetaCyc, so a group may be only a fragment of its pathway.

1. 3,5-tetradecadienoyl-CoA isomerase
   3-trans,5-cis-tetradecadienoyl-CoA => 2-trans,4-trans-tetradecadienoyl-CoA  (CCO-CYTOSOL)
   Genes: PENSP13T00000003285

2. 2-trans,4-trans-tetradecadienoyl-CoA reductase
   H+ + 2-trans,4-trans-tetradecadienoyl-CoA + NADPH => 3-trans-tetradecenoyl-CoA + NADP+  (CCO-CYTOSOL)
   Genes: PENSP13T00000003201

3. 3-trans-tetradecenoyl-CoA isomerase
   3-trans-tetradecenoyl-CoA => 2-trans-tetradecenoyl-CoA  (CCO-CYTOSOL)
   Genes: PENSP13T00000003285

Genes: PENSP13T00000003285, PENSP13T00000003201

Subsystem: oleate beta-oxidation (reductase-dependent, yeast)